EMBL GEMs Idiomarina sediminum DSM 21906: Arginine and proline metabolism
Organism: Idiomarina sediminum DSM 21906
28 reactions and 25 genes.
The model file names no subsystems; reactions are grouped by the subsystem or pathway that their identifiers have in BiGG, VMH, KEGG or MetaCyc, so a group may be only a fragment of its pathway.

- N2-Acetyl-L-ornithine + H2O → Acetate + Ornithine in the cytosol. Acetylornithine deacetylase (EC 3.5.1.16), encoded by WP_026860330.1.
- Carbamoyl phosphate + Ornithine ⇌ L-Citrulline + H+ + Phosphate in the cytosol. Ornithine carbamoyltransferase (EC 2.1.3.3), encoded by WP_026860534.1.
- L-Aspartate + ATP + L-Citrulline → AMP + N(omega)-(L-Arginino)succinate + H+ + Diphosphate in the cytosol. Argininosuccinate synthase (EC 6.3.4.5), encoded by WP_026860532.1 or WP_026860533.1.
- N(omega)-(L-Arginino)succinate ⇌ L-Arginine + Fumarate in the cytosol. Argininosuccinate lyase (EC 4.3.2.1), encoded by WP_026860532.1.
- L-Arginine + H+ → Agmatine + CO2 in the cytosol. Arginine decarboxylase (EC 4.1.1.19), encoded by WP_026861080.1.
- Agmatine + H2O → Putrescine + Urea in the cytosol. Agmatinase (EC 3.5.3.11), encoded by WP_051206976.1.
- 2-Oxoglutarate + Putrescine → 4-Aminobutanal + L-Glutamate in the cytosol. Putrescine Transaminase (EC 2.6.1.82), no gene assigned.
- 4-Aminobutanal + H2O + NAD+ → 4-Aminobutanoate + 2 H+ + NADH in the cytosol. Aminobutyraldehyde dehydrogenase (EC 1.2.1.3), encoded by WP_026860473.1.
- Acetyl-CoA + L-Glutamate → N-Acetyl-L-glutamate + CoA + H+ in the cytosol. N-acetylglutamate synthase (EC 2.3.1.1), no gene assigned.
- N-Acetyl-L-glutamate + ATP → N-Acetyl-L-glutamyl 5-phosphate + ADP in the cytosol. Acetylglutamate kinase (EC 2.7.2.8), encoded by WP_026860535.1.
- N-Acetyl-L-glutamate 5-semialdehyde + NADP+ + Phosphate ⇌ N-Acetyl-L-glutamyl 5-phosphate + H+ + NADPH in the cytosol. N-acetyl-g-glutamyl-phosphate reductase (EC 1.2.1.38), encoded by WP_051206900.1.
- N2-Acetyl-L-ornithine + 2-Oxoglutarate ⇌ N-Acetyl-L-glutamate 5-semialdehyde + L-Glutamate in the cytosol. Acetylornithine transaminase (EC 2.6.1.11), encoded by WP_026860713.1.
- N-Acetyl-L-glutamate 5-semialdehyde + H2O → Acetate + L-Glutamate 5-semialdehyde in the cytosol. N-acetylornithine deacetylase, encoded by WP_026860330.1.
- L-Glutamate 5-semialdehyde → 1-Pyrroline-5-carboxylate + H+ + H2O in the cytosol. L-glutamate 5-semialdehyde dehydratase (spontaneous), spontaneous (no gene).
- 1-Pyrroline-5-carboxylate + 2 H2O + NAD+ → L-Glutamate + H+ + NADH in the cytosol. 1-pyrroline-5-carboxylate dehydrogenase (EC 1.5.1.12), encoded by WP_026860445.1.
- ATP + L-Glutamate → ADP + L-Glutamate 5-phosphate in the cytosol. Glutamate 5-kinase (EC 2.7.2.11), encoded by WP_026860466.1.
- L-Glutamate 5-phosphate + H+ + NADPH → L-Glutamate 5-semialdehyde + NADP+ + Phosphate in the cytosol. Glutamate-5-semialdehyde dehydrogenase (EC 1.2.1.41), encoded by WP_026860467.1.
- 1-Pyrroline-5-carboxylate + 2 H+ + NADPH → NADP+ + L-Proline in the cytosol. Pyrroline-5-carboxylate reductase (EC 1.5.1.2), encoded by WP_026860457.1.
- FAD + L-Proline → 1-Pyrroline-5-carboxylate + FADH2 + H+ in the cytosol. Proline dehydrogenase (EC 1.5.99.8), encoded by WP_026860445.1.
- L-Arginine + Succinyl-CoA → CoA + H+ + N2-Succinyl-L-arginine in the cytosol. Arginine succinyltransferase (EC 2.3.1.109), encoded by WP_026860714.1.
- 2 H+ + 2 H2O + N2-Succinyl-L-arginine → CO2 + 2 Ammonium + N2-Succinyl-L-ornithine in the cytosol. Succinylarginine dihydrolase (EC 3.5.3.23), encoded by WP_034727976.1.
- 2-Oxoglutarate + N2-Succinyl-L-ornithine → L-Glutamate + N2-Succinyl-L-glutamate 5-semialdehyde in the cytosol. Succinylornithine transaminase (EC 2.6.1.81), encoded by WP_026860713.1.
- H2O + NAD+ + N2-Succinyl-L-glutamate 5-semialdehyde → 2 H+ + NADH + N2-Succinyl-L-glutamate in the cytosol. Succinylglutamic semialdehyde dehydrogenase (EC 1.2.1.71), encoded by WP_026860715.1.
- H2O + N2-Succinyl-L-glutamate → L-Glutamate + Succinate in the cytosol. Succinylglutamate desuccinylase (EC 3.5.1.96), encoded by WP_084616750.1.
- H2O + L-Prolinylglycine → Glycine + L-Proline in the cytosol. Aminopeptidase (pro-gly), encoded by WP_026860432.1 or WP_026860797.1 or WP_034728102.1.
- 2 ATP + L-Glutamine + H2O + Bicarbonate → 2 ADP + Carbamoyl phosphate + L-Glutamate + 2 H+ + Phosphate in the cytosol. Carbamoyl-phosphate synthase (glutamine-hydrolysing) (EC 6.3.5.5), encoded by WP_026861849.1 or WP_084616837.1 or (WP_026861849.1 and WP_084616837.1).
- H2O + NAD+ + Succinic semialdehyde → 2 H+ + NADH + Succinate in the cytosol. Succinate-semialdehyde dehydrogenase (NAD) (EC 1.2.1.24), encoded by WP_026860472.1.
- H2O + NADP+ + Succinic semialdehyde → 2 H+ + NADPH + Succinate in the cytosol. Succinate-semialdehyde dehydrogenase (NADP) (EC 1.2.1.79), encoded by WP_026860472.1 or WP_026861679.1.